Organism: Glomus cerebriforme. Proteins placed by automatic annotation (unreviewed entries).

Sub-pathway: AMP from IMP
Step 1 of 2: adenylosuccinate synthase (EC 6.3.4.4). Genes: C1645_791107 (A0A397SFB3)
  IMP + L-aspartate + GTP = N(6)-(1,2-dicarboxyethyl)-AMP + GDP + phosphate + 2 H(+) [RHEA:15753]
Step 2 of 2: adenylosuccinate lyase (EC 4.3.2.2). Genes: C1645_692631 (A0A397T5A8)
  (2S)-2-[5-amino-1-(5-phospho-beta-D-ribosyl)imidazole-4-carboxamido]succinate = 5-amino-1-(5-phospho-beta-D-ribosyl)imidazole-4-carboxamide + fumarate [RHEA:23920]
  N(6)-(1,2-dicarboxyethyl)-AMP = fumarate + AMP [RHEA:16853]

Pathway: AMP biosynthesis via de novo pathway (purine metabolism) in Glomus cerebriforme.
